Vesicle trafficking > post-Golgi trafficking > clathrin coated vesicle (CCV) machinery > CCV accessory factor activities
Olea europaea, MapMan bin assignment (PLAZA 5.0)

Identifier: 22.3.1.8
Parent bin: Vesicle trafficking > post-Golgi trafficking > clathrin coated vesicle (CCV) machinery
Child terms with annotated genes: Vesicle trafficking > post-Golgi trafficking > clathrin coated vesicle (CCV) machinery > CCV accessory factor activities > clathrin assembly protein (AP180) (1); Vesicle trafficking > post-Golgi trafficking > clathrin coated vesicle (CCV) machinery > CCV accessory factor activities > adaptor protein (ECA1/2) (8); Vesicle trafficking > post-Golgi trafficking > clathrin coated vesicle (CCV) machinery > CCV accessory factor activities > regulatory protein (MTV1) (2); Vesicle trafficking > post-Golgi trafficking > clathrin coated vesicle (CCV) machinery > CCV accessory factor activities > clathrin uncoating protein (AUL) (9); Vesicle trafficking > post-Golgi trafficking > clathrin coated vesicle (CCV) machinery > CCV accessory factor activities > clathrin assembly protein (PICALM9) (3)

Vesicle trafficking > post-Golgi trafficking > clathrin coated vesicle (CCV) machinery > CCV accessory factor activities > clathrin assembly protein (AP180) (1):
Oeu007118.1

Vesicle trafficking > post-Golgi trafficking > clathrin coated vesicle (CCV) machinery > CCV accessory factor activities > adaptor protein (ECA1/2) (8):
Oeu059517.1, Oeu059626.1, Oeu055539.1, Oeu036310.1, Oeu014044.1, Oeu047367.1, Oeu053126.1, Oeu053125.1

Vesicle trafficking > post-Golgi trafficking > clathrin coated vesicle (CCV) machinery > CCV accessory factor activities > regulatory protein (MTV1) (2):
Oeu050081.1 Oeu017626.1

Vesicle trafficking > post-Golgi trafficking > clathrin coated vesicle (CCV) machinery > CCV accessory factor activities > clathrin uncoating protein (AUL) (9):
- Oeu001533.5
- Oeu016737.2
- Oeu019074.1
- Oeu030429.1
- Oeu030961.1
- Oeu050160.1
- Oeu055306.1
- Oeu063198.2
- Oeu063614.1

Vesicle trafficking > post-Golgi trafficking > clathrin coated vesicle (CCV) machinery > CCV accessory factor activities > clathrin assembly protein (PICALM9) (3):
- Oeu006314.1
- Oeu043967.1
- Oeu062659.2
